# Phytohormone action > brassinosteroid > perception and signal transduction > scaffold protein (TTL)

Organism: Petunia axillaris
Source: MapMan bin assignment (PLAZA 5.0)

Genes assigned to this bin (4):
Peaxi162Scf00027g00214, Peaxi162Scf00531g00334, Peaxi162Scf00069g02130, Peaxi162Scf00122g01720

Identifier: 11.3.2.5
Parent bin: Phytohormone action > brassinosteroid > perception and signal transduction
